Organism: Photobacterium halotolerans. Proteins placed by automatic annotation (unreviewed entries).

Sub-pathway: dUMP from dCTP (dUTP route)
Step 1 of 2: dCTP deaminase (EC 3.5.4.13). Genes: dcd (KY46_00140, A0A0F5VIH3)
  dCTP + H2O + H(+) = dUTP + NH4(+) [RHEA:22680]

Pathway: dUMP biosynthesis (pyrimidine metabolism) in Photobacterium halotolerans.
